XMP biosynthesis via de novo pathway in Clostridium tepidiprofundi DSM 19306

Class: Purine metabolism. Proteins placed by automatic annotation (unreviewed entries).

Sub-pathway: XMP from IMP
Step 1 of 1: IMP dehydrogenase (EC 1.1.1.205). Genes: guaB (CLTEP_27210, A0A151AP83)
  IMP + NAD(+) + H2O = XMP + NADH + H(+) [RHEA:11708]
